Ligand: COL4A4
Organism: Pan troglodytes

Receptors in cell-cell communication lists:
1. ADGRG6: listed by ConnectomeDB2025; inferred from the human pair; PMID 25118328
2. DDR1 (Epithelial discoidin domain-containing receptor 1): listed by ConnectomeDB2025; inferred from the human pair; PMID 9659900
3. DDR2: listed by ConnectomeDB2025; inferred from the human pair; PMID 9659900
4. ITGA2: listed by ConnectomeDB2025; inferred from the human pair; PMID 10381815, 12123670
5. ITGB1: listed by ConnectomeDB2025; inferred from the human pair; PMID 10381815, 12123670